Organism: Muricoccus pecuniae. Proteins placed by automatic annotation (unreviewed entries).

Sub-pathway: FMN from riboflavin (ATP route)
Step 1 of 1: riboflavin kinase (EC 2.7.1.26); FAD synthase (EC 2.7.7.2). Genes: FHS87_000494 (A0A840Y0Y4)
  riboflavin + ATP = FMN + ADP + H(+) [RHEA:14357]
  FMN + ATP + H(+) = FAD + diphosphate [RHEA:17237]

Pathway: FMN biosynthesis (cofactor biosynthesis) in Muricoccus pecuniae.
